Organism: Mus musculus
Source: Rat Genome Database disease ontology annotations
Evidence codes: ISO sequence orthology

Genes annotated directly (1):
- Gnb2 (guanine nucleotide binding protein (G protein), beta 2): ISO from ClinVar PMID:25741868

Further genes annotated to more specific terms (1):
Ptpn11

Disease: Horner's syndrome
An autonomic neuropathy that is characterized by the classic triad of unilateral ptosis, unilateral miosis with anisocoria, and ipsilateral facial anhidrosis, resulting from unilateral paralysis of the cervical sympathetics.
Identifier: DOID:11486
Synonyms: Acquired Horner Syndrome; Bernard's Syndrome; Bernard Horner syndrome; Bernards Syndrome; Bernard Syndrome; Bernard Syndromes
Parent terms: is a autonomic neuropathy; is a syndrome; is a Miosis
Child terms with annotated genes: Horner Syndrome, Congenital (1)
